Glycine biosynthesis in Flagellimonas chongwuensis

Class: Amino-acid biosynthesis. Proteins placed by automatic annotation (unreviewed entries).

Sub-pathway: glycine from L-serine
Step 1 of 1: glycine hydroxymethyltransferase (EC 2.1.2.1). Genes: glyA (GUA46_08715, A0A850NB34)
  (6R)-5,10-methylene-5,6,7,8-tetrahydrofolate + glycine + H2O = (6S)-5,6,7,8-tetrahydrofolate + L-serine [RHEA:15481]
